Dimethylallyl diphosphate biosynthesis in Hazenella coriacea

Class: Isoprenoid biosynthesis. Proteins placed by automatic annotation (unreviewed entries).

Sub-pathway: dimethylallyl diphosphate from (2E)-4-hydroxy-3-methylbutenyl diphosphate
Step 1 of 1: 4-hydroxy-3-methylbut-2-enyl diphosphate reductase (EC 1.17.7.4). Genes: ispH (EDD58_102403, A0A4R3L7A7)
  dimethylallyl diphosphate + 2 oxidized [2Fe-2S]-[ferredoxin] + H2O = (2E)-4-hydroxy-3-methylbut-2-enyl diphosphate + 2 reduced [2Fe-2S]-[ferredoxin] + 2 H(+) [RHEA:24825]
  isopentenyl diphosphate + 2 oxidized [2Fe-2S]-[ferredoxin] + H2O = (2E)-4-hydroxy-3-methylbut-2-enyl diphosphate + 2 reduced [2Fe-2S]-[ferredoxin] + 2 H(+) [RHEA:24488]
